S-adenosyl-L-methionine biosynthesis in Martinezella lusitana

Class: Amino-acid biosynthesis. Proteins placed by automatic annotation (unreviewed entries).

Other members. Genes: GA0061101_108104 (A0A1C3W385), GR212_02445 (A0A6L9TXX3), GGD46_003791 (A0A7X0IVK0)
